Ascorbate and aldarate metabolism - Shigella dysenteriae 1617 (serotype 1)
KEGG pathway sdz00053
Organism: Shigella dysenteriae 1617 (serotype 1) (Prokaryotes > Bacteria > Enterobacteria > Shigella)
The steps and any description are KEGG's general ones. This genome's genes are matched to them by orthology.
Class: Metabolism > Carbohydrate metabolism

[Ascorbate degradation, ascorbate => D-xylulose-5P (module M00550, complete in this genome)]
(1) Ascorbate => L-Ascorbate 6-phosphate. Protein N(pi)-phospho-L-histidine + Ascorbate <=> Protein histidine + L-Ascorbate 6-phosphate (R07671, EC 2.7.1.194). Catalysed by ascorbate PTS system EIIA or EIIAB component: Asd1617_05725; ascorbate PTS system EIIB component: Asd1617_05724; ascorbate PTS system EIIC component: Asd1617_05723.
(2) L-Ascorbate 6-phosphate => 3-Dehydro-L-gulonate 6-phosphate. L-Ascorbate 6-phosphate + H2O <=> 3-Dehydro-L-gulonate 6-phosphate (R07677, EC 3.1.1.-). Catalysed by L-ascorbate 6-phosphate lactonase: Asd1617_05722.
(3) 3-Dehydro-L-gulonate 6-phosphate => L-Xylulose 5-phosphate. 3-Dehydro-L-gulonate 6-phosphate + H+ <=> L-Xylulose 5-phosphate + CO2 (R07125, EC 4.1.1.85). Catalysed by 3-dehydro-L-gulonate-6-phosphate decarboxylase: Asd1617_05726.
(4) L-Xylulose 5-phosphate => L-Ribulose 5-phosphate. L-Ribulose 5-phosphate <=> L-Xylulose 5-phosphate (R03244, EC 5.1.3.22). Catalysed by L-ribulose-5-phosphate 3-epimerase: Asd1617_05727.
(5) L-Ribulose 5-phosphate <=> D-Xylulose 5-phosphate (R05850, EC 5.1.3.4). Catalysed by L-ribulose-5-phosphate 4-epimerase: Asd1617_05729, Asd1617_00104.

[Further reactions]
UDP-glucose => UDP-glucuronate. UDP-glucose + H2O + 2 NAD+ <=> UDP-glucuronate + 2 NADH + 2 H+ (R00286, EC 1.1.1.22). Catalysed by UDPglucose 6-dehydrogenase: Asd1617_02994.
beta-D-Glucuronoside => D-Glucuronate. H2O + beta-D-Glucuronoside <=> D-Glucuronate + Alcohol (R01478, EC 3.2.1.31). Catalysed by beta-glucuronidase: Asd1617_02467.
D-Glucarate <=> 5-Dehydro-4-deoxy-D-glucarate. D-Glucarate <=> 5-Dehydro-4-deoxy-D-glucarate + H2O (R02752, EC 4.2.1.40). Catalysed by glucarate dehydratase: Asd1617_04027.
5-Dehydro-4-deoxy-D-glucarate <=> 2-Hydroxy-3-oxopropanoate + Pyruvate. 5-Dehydro-4-deoxy-D-glucarate <=> Pyruvate + 2-Hydroxy-3-oxopropanoate (R02754, EC 4.1.2.20). Catalysed by 2-dehydro-3-deoxyglucarate aldolase: Asd1617_04427.
2-Hydroxy-3-oxopropanoate + Pyruvate <=> 2-Dehydro-3-deoxy-D-glucarate (R03277, EC 4.1.2.20). Catalysed by 2-dehydro-3-deoxyglucarate aldolase: Asd1617_04427.
D-Glucarate <=> 2-Dehydro-3-deoxy-D-glucarate. D-Glucarate <=> 2-Dehydro-3-deoxy-D-glucarate + H2O (R08056, EC 4.2.1.40). Catalysed by glucarate dehydratase: Asd1617_04027.

[Modules complete in this genome]
Ascorbate degradation, ascorbate => D-xylulose-5P (M00550)
